One subsystem of AGORA2 Yersinia pseudotuberculosis IP 31758, a genome-scale metabolic model of Yersinia pseudotuberculosis IP 31758, version 2.01: 192 reactions and 117 genes.

reaction | equation | compartment | EC | gene rule | PMID
Demand for ATP, Cytosolic | ATP + H2O -> ADP + H+ + phosphate | cytosol | - | - | -
DNA replication | -> DNA replication | cytosol | - | YPSIP31758_RS22200 and (WP_011988418.1 or YPSIP31758_RS20180) and unknown gene and (WP_002220732.1 or YPSIP31758_RS22205) and (gyrB or YPSIP31758_RS22185) and YPSIP31758_RS01880 and YPSIP31758_RS04280 and YPSIP31758_RS09265 and unknown genes and YPSIP31758_RS07960 and (YPSIP31758_RS10940 or WP_012105105.1) and (YPSIP31758_RS15090 or WP_012105449.1) and YPSIP31758_RS04260 and unknown gene and YPSIP31758_RS15960 and unknown gene and (YPSIP31758_RS22375 or YPSIP31758_RS23400 or YPSIP31758_RS04140 or dnaG or WP_011988431.1 or WP_012104683.1) and YPSIP31758_RS06505 and unknown gene and YPSIP31758_RS02395 and YPSIP31758_RS16640 | -
Protein biosynthesis | -> Protein biosynthesis | cytosol | - | (YPSIP31758_RS20895 or YPSIP31758_RS16695) and YPSIP31758_RS20990 and unknown gene and YPSIP31758_RS07305 and YPSIP31758_RS18645 and YPSIP31758_RS20695 and YPSIP31758_RS06430 and YPSIP31758_RS22210 and YPSIP31758_RS20970 and YPSIP31758_RS20705 and YPSIP31758_RS09880 and unknown gene and YPSIP31758_RS09890 and YPSIP31758_RS17565 and YPSIP31758_RS21010 and YPSIP31758_RS10200 and YPSIP31758_RS20935 and YPSIP31758_RS20885 and YPSIP31758_RS19550 and YPSIP31758_RS20925 and YPSIP31758_RS21035 and YPSIP31758_RS05745 and YPSIP31758_RS03635 and YPSIP31758_RS20880 and YPSIP31758_RS20945 and (YPSIP31758_RS07990 or WP_071838975.1) and YPSIP31758_RS19410 and YPSIP31758_RS09215 and (WP_041175750.1 or YPSIP31758_RS06520) and YPSIP31758_RS20890 and YPSIP31758_RS11480 and YPSIP31758_RS21005 and YPSIP31758_RS03630 and YPSIP31758_RS21235 and YPSIP31758_RS20950 and (YPSIP31758_RS20840 or fmt) and YPSIP31758_RS20965 and YPSIP31758_RS04145 and YPSIP31758_RS19415 and YPSIP31758_RS14290 and YPSIP31758_RS19535 and YPSIP31758_RS21040 and YPSIP31758_RS20870 and YPSIP31758_RS19310 and YPSIP31758_RS09870 and YPSIP31758_RS17500 and YPSIP31758_RS21000 and YPSIP31758_RS20905 and YPSIP31758_RS14115 and YPSIP31758_RS17485 and YPSIP31758_RS18630 and YPSIP31758_RS20940 and YPSIP31758_RS09895 and YPSIP31758_RS20985 and YPSIP31758_RS01610 and YPSIP31758_RS20930 and YPSIP31758_RS09885 and YPSIP31758_RS11515 and YPSIP31758_RS20960 and YPSIP31758_RS13580 and unknown genes and (YPSIP31758_RS16690 or YPSIP31758_RS01885) and YPSIP31758_RS19540 and YPSIP31758_RS15950 and YPSIP31758_RS01605 and YPSIP31758_RS22085 and YPSIP31758_RS20920 and YPSIP31758_RS20700 and YPSIP31758_RS19075 and YPSIP31758_RS20980 and YPSIP31758_RS20910 and YPSIP31758_RS20915 and YPSIP31758_RS22080 and YPSIP31758_RS20975 and YPSIP31758_RS16415 and YPSIP31758_RS20995 | -
RNA transcription | -> RNA transcription | cytosol | - | unknown gene and YPSIP31758_RS20875 and YPSIP31758_RS08440 and YPSIP31758_RS17490 and YPSIP31758_RS07060 and unknown gene and (YPSIP31758_RS19330 or nusA) and YPSIP31758_RS04170 and (rpoD or YPSIP31758_RS04135) and unknown gene and YPSIP31758_RS20685 and YPSIP31758_RS20690 and (YPSIP31758_RS22215 or rnpA) | -
Boundary reactions, cytosol, leaves the system: 4-Hydroxy-benzyl alcohol; 5-deoxyribose; 5-Methylthio-D-ribose; S-Adenosyl-4-methylthio-2-oxobutanoate; Hydroquinone; Sodium; Biotin; 5-Deoxyadenosine; KDO(2)-lipid IV(A) with laurate; [ThiS protein].
Boundary reactions, cytosol, both ways: 4,5-dihydroxy-2,3-pentanedione; Produced biomass; Sulfur; Thiocarboxy-[ThiS protein].
Boundary reactions, extracellular space, both ways: (S)-propane-1,2-diol; 2-Demethylmenaquinone 8; (3,4-dihydroxyphenyl)acetate; L-dopa; 3-Hydroxyphenylacetate; 5-Fluorouracil; 5-Methylthioadenosine; chenodeoxycholate; L-cysteate(1-); Acetate; Acetaldehyde; N-acetyl-D-glucosamine; Adenosylcobalamin; D-alanine; L-alanine; L-alanyl-L-aspartate; L-alanyl-L-glutamine; L-alanyl-L-glutamate; L-alanylglycine; L-alanyl-L-histidine; L-alanyl-L-leucine; L-alanyl-L-threonine; Allantoin; L-arabinose; Arbutin; L-arginine; arsenite; arsenate; L-aspartate; butanesulfonate; benzoate; Benzamide; calcium(2+); Cob(I)alamin; Cob(II)alamin; Cadmium; L-cysteinylglycine; Choline; Cholate; Citrate; Chloride; Carbon dioxide; Co2+; cytosine; Cu2+; L-cysteine; deoxycholic acid; Gemcitabine; 2,2-Difluorodeoxyuridine; glycochenodeoxycholate; Dimethyl sulfide; Dimethyl sulfoxide; Dopamine; 2-deoxy-D-ribose; ethanesulfonate; Ethanol; 5-Fluorocytosine; Fe2+; Fe3+; Ferrichrome; Formate; D-Fructose; Fumarate; D-Galactose; galactitol; D-Galacturonate; D-Glucosamine; glycocholate; D-glucose; D-gluconate; D-glucuronate; L-glutamine; L-glutamate; Glycine; Glycyl-L-asparagine; Glycyl-L-aspartate; glycine betaine; Glycerol; Glycerol 3-phosphate; Gly-Cys; Glycyl-L-glutamine; Glycyl-L-glutamate; Glycylleucine; Glycyl-L-methionine; Glycylphenylalanine; Glycylproline; Glycyl-L-tyrosine; proton; Water; Hydrogen sulfide; Hexadecanoate (n-C16:0); hexanesulfonate; Hg2+; L-histidine; Hypoxanthine; L-isoleucine; Isethionic acid; potassium; D-lactate; Lactulose; Lactose; L-leucine; L-lysine; L-malate; Maltose; Maltohexaose; maltotriose; D-Mannose; mannotriose (beta-1,4); Melibiose; methanol; D-Methionine; L-methionine; L-methionyl-L-alanine; L-methionine-R-sulfoxide; L-Methionine Sulfoxide; magnesium; Mn2+; D-Mannitol; 3-(n-Morpholino)Propanesulfonic Acid; Menaquinone 8; methanesulfonate; Sodium; Ammonium; nickel; NMN; Nitrite; Nitrate; O2; octadecanoate (n-C18:0); Ornithine; oxalate(2-); Lead; p-Cresol; L-phenylalanine; Protoheme; hydrogenphosphate; Pimelate; (R)-Pantothenate; Diphosphate; Phenylpropanoate; L-proline; Putrescine; R406; R788 (Fostamatinib); D-ribose; L-Rhamnose; Salicin; D-glucitol; D-serine.
Boundary reactions, extracellular space, both ways: L-serine; Siroheme; sulfate; Spermidine; Succinate; Sucrose; sulfoacetate; Taurine; taurocholate; taurochenodeoxycholate; Taurodeoxycholic acid; Thiamin; Trehalose; L-tryptophan; thiosulfate(2-); tetradecanoate (n-C14:0); L-tyrosine; uracil; Urea; L-valine; Xanthine; xanthosine; aldehydo-D-xylose; Zinc.

Genes: YPSIP31758_RS22200, WP_011988418.1, YPSIP31758_RS20180, WP_002220732.1, YPSIP31758_RS22205, gyrB, YPSIP31758_RS22185, YPSIP31758_RS01880, YPSIP31758_RS04280, YPSIP31758_RS09265, YPSIP31758_RS07960, YPSIP31758_RS10940, WP_012105105.1, YPSIP31758_RS15090, WP_012105449.1, YPSIP31758_RS04260, YPSIP31758_RS15960, YPSIP31758_RS22375, YPSIP31758_RS23400, YPSIP31758_RS04140, dnaG, WP_011988431.1, WP_012104683.1, YPSIP31758_RS06505, YPSIP31758_RS02395, YPSIP31758_RS16640, YPSIP31758_RS20895, YPSIP31758_RS16695, YPSIP31758_RS20990, YPSIP31758_RS07305, YPSIP31758_RS18645, YPSIP31758_RS20695, YPSIP31758_RS06430, YPSIP31758_RS22210, YPSIP31758_RS20970, YPSIP31758_RS20705, YPSIP31758_RS09880, YPSIP31758_RS09890, YPSIP31758_RS17565, YPSIP31758_RS21010, YPSIP31758_RS10200, YPSIP31758_RS20935, YPSIP31758_RS20885, YPSIP31758_RS19550, YPSIP31758_RS20925, YPSIP31758_RS21035, YPSIP31758_RS05745, YPSIP31758_RS03635, YPSIP31758_RS20880, YPSIP31758_RS20945, YPSIP31758_RS07990, WP_071838975.1, YPSIP31758_RS19410, YPSIP31758_RS09215, WP_041175750.1, YPSIP31758_RS06520, YPSIP31758_RS20890, YPSIP31758_RS11480, YPSIP31758_RS21005, YPSIP31758_RS03630, YPSIP31758_RS21235, YPSIP31758_RS20950, YPSIP31758_RS20840, fmt, YPSIP31758_RS20965, YPSIP31758_RS04145, YPSIP31758_RS19415, YPSIP31758_RS14290, YPSIP31758_RS19535, YPSIP31758_RS21040, YPSIP31758_RS20870, YPSIP31758_RS19310, YPSIP31758_RS09870, YPSIP31758_RS17500, YPSIP31758_RS21000, YPSIP31758_RS20905, YPSIP31758_RS14115, YPSIP31758_RS17485, YPSIP31758_RS18630, YPSIP31758_RS20940, YPSIP31758_RS09895, YPSIP31758_RS20985, YPSIP31758_RS01610, YPSIP31758_RS20930, YPSIP31758_RS09885, YPSIP31758_RS11515, YPSIP31758_RS20960, YPSIP31758_RS13580, YPSIP31758_RS16690, YPSIP31758_RS01885, YPSIP31758_RS19540, YPSIP31758_RS15950, YPSIP31758_RS01605, YPSIP31758_RS22085, YPSIP31758_RS20920, YPSIP31758_RS20700, YPSIP31758_RS19075, YPSIP31758_RS20980, YPSIP31758_RS20910, YPSIP31758_RS20915, YPSIP31758_RS22080, YPSIP31758_RS20975, YPSIP31758_RS16415, YPSIP31758_RS20995, YPSIP31758_RS20875, YPSIP31758_RS08440, YPSIP31758_RS17490, YPSIP31758_RS07060, YPSIP31758_RS19330, nusA, YPSIP31758_RS04170, rpoD, YPSIP31758_RS04135, YPSIP31758_RS20685, YPSIP31758_RS20690, YPSIP31758_RS22215, rnpA

Subsystem: Exchange/demand reaction